Organism: Rhodovulum bhavnagarense. Proteins placed by automatic annotation (unreviewed entries).

Sub-pathway: L-serine from 3-phospho-D-glycerate
Step 1 of 3: phosphoglycerate dehydrogenase (EC 1.1.1.95); 2-oxoglutarate reductase (EC 1.1.1.399). Genes: EV663_10892 (A0A4R2RBL4)
  (2R)-3-phosphoglycerate + NAD(+) = 3-phosphooxypyruvate + NADH + H(+) [RHEA:12641]
  (R)-2-hydroxyglutarate + NAD(+) = 2-oxoglutarate + NADH + H(+) [RHEA:49612]
Step 2 of 3: phosphoserine transaminase (EC 2.6.1.52). Genes: EV663_10891 (A0A4R2RLV5)
  O-phospho-L-serine + 2-oxoglutarate = 3-phosphooxypyruvate + L-glutamate [RHEA:14329]
Step 3 of 3: phosphoserine phosphatase (EC 3.1.3.3). Genes: EV663_10889 (A0A4R2RBL2)
  O-phospho-D-serine + H2O = D-serine + phosphate [RHEA:24873]
  O-phospho-L-serine + H2O = L-serine + phosphate [RHEA:21208]

Pathway: L-serine biosynthesis (amino-acid biosynthesis) in Rhodovulum bhavnagarense.
